A KEGG organism pathway
Organism: Syntrophus aciditrophicus (Prokaryotes > Bacteria > Thermodesulfobacteriota > Syntrophus)
The steps and any description are KEGG's general ones. This genome's genes are matched to them by orthology.

Reactions:
- L-Proline => L-Prolyl-[pcp]. L-Proline + Peptidyl-carrier protein + ATP <=> L-Prolyl-[pcp] + AMP + Diphosphate (R06746, EC 6.2.1.53). Catalysed by L-proline---[L-prolyl-carrier protein] ligase: SYN_01145.
- L-Prolyl-[pcp] => Pyrrole-2-carbonyl-[pcp]. L-Prolyl-[pcp] + 2 Electron-transferring flavoprotein <=> Pyrrole-2-carbonyl-[pcp] + 2 Reduced electron-transferring flavoprotein (R06747, EC 1.3.8.14). Catalysed by L-prolyl-PCP dehydrogenase: SYN_01146.
- Malonyl-CoA => Dodecanoyl-[acyl-carrier protein]. Malonyl-CoA + Acetyl-CoA <=> Dodecanoyl-[acyl-carrier protein] (R11671). Catalysed by 3-oxoacyl-[acyl-carrier protein] reductase: SYN_01680, SYN_01696, SYN_02127; [acyl-carrier-protein] S-malonyltransferase: SYN_01700.

This pathway is Prodigiosin biosynthesis - Syntrophus aciditrophicus.
KEGG pathway sat00333
Class: Metabolism > Biosynthesis of other secondary metabolites

Prodiginines are red-pigmented natural antibiotics that are produced as secondary metabolites and have received renewed attention because of potential clinical interests. In Serratia sp. or actinomycetes such as Streptomyces coelicolor, the tripyrrole molecules of prodigiosin and undecylprodigiosin are formed by the condensation of 4-methoxy-2,2'-bipyrrole-5-carbaldehyde and either 2-methyl-3-n-amyl-pyrrole or 2-undecylpyrrole. The Serratia pig gene cluster and the Streptomyces red gene cluster responsible for these biosynthesis pathways have been identified.
